MapMan bin: Protein modification > phosphorylation > TKL protein kinase superfamily > protein kinase (MAP3K-RAF)
Species: Olea europaea
Database: MapMan bin assignment (PLAZA 5.0)
Identifier: 18.4.1.30
Parent bin: Protein modification > phosphorylation > TKL protein kinase superfamily

Genes assigned to this bin (59):
Oeu019978.1, Oeu039569.2, Oeu036337.2, Oeu012554.1, Oeu054778.1, Oeu041456.1, Oeu022215.1, Oeu051195.1, Oeu003448.1, Oeu041766.1, Oeu015909.1, Oeu016361.2, Oeu047115.2, Oeu056091.1, Oeu019721.1, Oeu003170.1, Oeu025467.2, Oeu042130.1, Oeu050309.1, Oeu026472.1, Oeu033118.1, Oeu026289.1, Oeu028592.3, Oeu009855.2, Oeu062391.1,
Oeu049724.1, Oeu021075.6, Oeu002756.2, Oeu039917.3, Oeu059600.1, Oeu003449.1, Oeu022459.1, Oeu004432.1, Oeu063852.1, Oeu034983.1, Oeu016705.1, Oeu052643.3, Oeu026955.4, Oeu021244.1, Oeu033909.1, Oeu018146.1, Oeu036960.1, Oeu007087.1, Oeu046175.1, Oeu015550.1, Oeu001170.1, Oeu060434.1, Oeu016240.4, Oeu018644.1, Oeu018145.1,
Oeu018717.1, Oeu022780.1, Oeu024764.1, Oeu031064.1, Oeu064780.1, Oeu045088.1, Oeu048786.1, Oeu051059.1, Oeu014517.3
